Pyridoxal 5'-phosphate biosynthesis in Saccharomonospora azurea NA-128

Class: Cofactor biosynthesis. Proteins placed by automatic annotation (unreviewed entries).

Member: pyridoxal 5'-phosphate synthase (glutamine hydrolyzing) (EC 4.3.3.6). Genes: pdxS (SacazDRAFT_04507, H8G6V7)
  aldehydo-D-ribose 5-phosphate + D-glyceraldehyde 3-phosphate + L-glutamine = pyridoxal 5'-phosphate + L-glutamate + phosphate + 3 H2O + H(+) [RHEA:31507]
Member: pyridoxal 5'-phosphate synthase (glutamine hydrolyzing) (EC 4.3.3.6); glutaminase (EC 3.5.1.2). Genes: pdxT (SacazDRAFT_04511, H8G6W1)
  aldehydo-D-ribose 5-phosphate + D-glyceraldehyde 3-phosphate + L-glutamine = pyridoxal 5'-phosphate + L-glutamate + phosphate + 3 H2O + H(+) [RHEA:31507]
  L-glutamine + H2O = L-glutamate + NH4(+) [RHEA:15889]
